Thiamine metabolism in Anaerotruncus colihominis ERR171260
Subsystem of AGORA2 Anaerotruncus colihominis ERR171260, a genome-scale metabolic model of Anaerotruncus colihominis ERR171260, version 2.01. It holds 8 reactions and 9 genes.

reaction | equation | compartment | EC | gene rule | PMID
AHMMPS: 4-amino-5-hydroxymethyl-2-methylpyrimidine synthetase | 5-amino-1-(5-phospho-D-ribosyl)imidazole + H2O => 4-Amino-5-hydroxymethyl-2-methylpyrimidine + glycolaldehyde + 0.5 O2 + phosphate | cytosol | - | ERR171260.contigs.RAST.CDS.2020 | -
HMPK1: hydroxymethylpyrimidine kinase (ATP) | 4-Amino-5-hydroxymethyl-2-methylpyrimidine + ATP => 4-Amino-2-methyl-5-phosphomethylpyrimidine + ADP + H+ | cytosol | 2.7.1.49 | ERR171260.contigs.RAST.CDS.1305 | -
PMPK: phosphomethylpyrimidine kinase | 4-Amino-2-methyl-5-phosphomethylpyrimidine + ATP => 2-Methyl-4-amino-5-hydroxymethylpyrimidine diphosphate + ADP | cytosol | 2.7.4.7 | ERR171260.contigs.RAST.CDS.1305 | -
TMPPP: thiamine-phosphate diphosphorylase | 2-Methyl-4-amino-5-hydroxymethylpyrimidine diphosphate + 4-Methyl-5-(2-phosphoethyl)-thiazole + H+ => Diphosphate + Thiamin monophosphate | cytosol | 2.5.1.3 | ERR171260.contigs.RAST.CDS.1303 | -
AMPMS2: 4-amino-2-methyl-5-phosphomethylpyrimidine synthetase | 5-amino-1-(5-phospho-D-ribosyl)imidazole + H2O + NAD+ => 4-Amino-2-methyl-5-phosphomethylpyrimidine + 2 Formate + 3 H+ + NADH | cytosol | - | - | -
HETZK: hydroxyethylthiazole kinase | 4-Methyl-5-(2-hydroxyethyl)-thiazole + ATP => 4-Methyl-5-(2-phosphoethyl)-thiazole + ADP + H+ | cytosol | 2.7.1.50 | ERR171260.contigs.RAST.CDS.1302 | -
THZPSN: thiazole phosphate synthesis | ATP + L-cysteine + 1-deoxy-D-xylulose 5-phosphate + L-tyrosine => 4-Hydroxy-benzyl alcohol + 4-Methyl-5-(2-phosphoethyl)-thiazole + L-alanine + AMP + CO2 + H2O + H+ + Diphosphate | cytosol | - | unknown genes and (ERR171260.contigs.RAST.CDS.1004 or ERR171260.contigs.RAST.CDS.3307 or ERR171260.contigs.RAST.CDS.2558 or ERR171260.contigs.RAST.CDS.3819) | -
TMDPK: Thiamin Pyrophosphokinase (Ec 2.7.6.2) | ATP + Thiamin => AMP + H+ + Thiamine diphosphate | cytosol | 2.7.6.2 | ERR171260.contigs.RAST.CDS.3694 | -